One subsystem of AGORA2 Lactobacillus casei ERR2221325, a genome-scale metabolic model of Lactobacillus casei ERR2221325, version 2.01: 9 reactions and 7 genes.
Reactions are grouped by the subsystem they have in other AGORA2 strains.

1. NAD Kinase, EC 2.7.1.23
   ATP + NAD+ -> ADP + H+ + NADP+  (cytoplasm)
   Genes: ERR2221325.contigs.RAST.CDS.2637

2. NAD kinase (dTTP), EC 2.7.1.23
   dTTP + NAD+ -> dTDP + H+ + NADP+  (cytoplasm)
   Genes: ERR2221325.contigs.RAST.CDS.2637

3. Purine-Nucleoside Phosphorylase, EC 2.4.2.-, 2.4.2.1
   phosphate + N-Ribosylnicotinamide <-> H+ + Nicotinamide + alpha-D-Ribose 1-phosphate  (cytoplasm)
   Genes: ERR2221325.contigs.RAST.CDS.1503

4. nicotinamidase, EC 3.5.1.19
   H2O + Nicotinamide -> Nicotinate + Ammonium  (cytoplasm)
   Genes: ERR2221325.contigs.RAST.CDS.2573

5. NAPRTase, EC 2.4.2.11
   H+ + Nicotinate + 5-Phospho-alpha-D-ribose 1-diphosphate -> Nicotinate D-ribonucleotide + Diphosphate  (cytoplasm)
   Genes: ERR2221325.contigs.RAST.CDS.3312 or ERR2221325.contigs.RAST.CDS.2574

6. Nicotinate-Nucleotide Adenylyltransferase, EC 2.7.7.1, 2.7.7.18
   ATP + H+ + Nicotinate D-ribonucleotide -> Deamino-NAD+ + Diphosphate  (cytoplasm)
   Genes: ERR2221325.contigs.RAST.CDS.3195

7. NAD synthase (nh3), EC 6.3.1.5, 6.3.5.1
   ATP + Deamino-NAD+ + Ammonium -> AMP + H+ + NAD+ + Diphosphate  (cytoplasm)
   Genes: ERR2221325.contigs.RAST.CDS.3310

8. Nicotinate-nucleotide dimethylbenzimidazole phosphoribosyltransferase, EC 2.4.2.21
   5,6-Dimethylbenzimidazole + Nicotinate D-ribonucleotide -> N1-(5-Phospho-alpha-D-ribosyl)-5,6-dimethylbenzimidazole + H+ + Nicotinate  (cytoplasm)

9. nucleotide phosphatase, EC 2.4.2.1
   H+ + Nicotinate + alpha-D-Ribose 1-phosphate <-> Nicotinate D-ribonucleoside + phosphate  (cytoplasm)
   Genes: ERR2221325.contigs.RAST.CDS.1503

Subsystem: NAD metabolism